Organism: Jacana jacana. Proteins placed by automatic annotation (unreviewed entries).

Sub-pathway: N-acetylputrescine from putrescine
Step 1 of 1: diamine N-acetyltransferase (EC 2.3.1.57). Genes: Sat1 (JACJAC_R09551, A0A7L2YUQ0)
  an alkane-alpha,omega-diamine + acetyl-CoA = an N-acetylalkane-alpha,omega-diamine + CoA + H(+) [RHEA:11116]
  spermidine + acetyl-CoA = N(1)-acetylspermidine + CoA + H(+) [RHEA:28150]
  spermine + acetyl-CoA = N(1)-acetylspermine + CoA + H(+) [RHEA:33099]

Pathway: putrescine degradation (amine and polyamine degradation) in Jacana jacana.
